Pathway: Ubiquinone and other terpenoid-quinone biosynthesis - Gluconobacter frateurii
KEGG pathway gfa00130
Organism: Gluconobacter frateurii (Prokaryotes > Bacteria > Alphaproteobacteria > Gluconobacter)
Projected from a reference pathway through KEGG orthologs, so not all of it need apply to this organism.
Class: Metabolism > Metabolism of cofactors and vitamins

Ubiquinone (UQ), also called coenzyme Q, and plastoquinone (PQ) are electron carriers in oxidative phosphorylation and photosynthesis, respectively. The quinoid nucleus of ubiquinone is derived from the shikimate pathway; 4-hydroxybenzoate is directly formed from chorismate in bacteria, while it can be formed from either chorismate or tyrosine in yeast. The following biosynthesis of terpenoid moiety involves reactions of prenylation, decarboxylation, and three hydroxylations alternating with three methylations. The order of these reactions are somewhat different between bacteria and yeast. Phylloquinone (vitamin K1), menaquinone (vitamin K2), and tocopherol (vitamin E) are fat-soluble vitamins. Phylloquinone is a compound present in all photosynthetic plants serving as a cofactor for photosystem I-mediated electron transport. Menaquinone is an obligatory component of the electron-transfer pathway in bacteria.

Ubiquinone biosynthesis, prokaryotes, chorismate (+ polyprenyl-PP) => ubiquinol (module M00117, partly present):
1) Chorismate <=> 4-Hydroxybenzoate. Reaction R01302. No gene is listed for this step.
2) 4-Hydroxybenzoate + all-trans-Polyprenyl diphosphate => 4-Hydroxy-3-polyprenylbenzoate. all-trans-Polyprenyl diphosphate + 4-Hydroxybenzoate <=> 4-Hydroxy-3-polyprenylbenzoate + Diphosphate (R05000, EC 2.5.1.39). Catalysed by 4-hydroxybenzoate polyprenyltransferase: ubiA (MKW11_10230).
3) 4-Hydroxy-3-polyprenylbenzoate => 2-Polyprenylphenol. Reaction R04985. No gene is listed for this step.
4) 2-Polyprenylphenol => 2-Polyprenyl-6-hydroxyphenol. Reaction R08768. No gene is listed for this step.
5) 2-Polyprenyl-6-hydroxyphenol => 2-Polyprenyl-6-methoxyphenol. 2-Polyprenyl-6-hydroxyphenol + S-Adenosyl-L-methionine <=> 2-Polyprenyl-6-methoxyphenol + S-Adenosyl-L-homocysteine (R08769, EC 2.1.1.222). Catalysed by 2-polyprenyl-6-hydroxyphenyl methylase / 3-demethylubiquinone-9 3-methyltransferase: ubiG (MKW11_00215).
6) 2-Polyprenyl-6-methoxyphenol => 2-Methoxy-6-all-trans-polyprenyl-1,4-benzoquinol. 2-Polyprenyl-6-methoxyphenol + Oxygen <=> 2-Methoxy-6-all-trans-polyprenyl-1,4-benzoquinol + H2O (R12658, EC 1.14.13.-). Catalysed by 2-octaprenyl-6-methoxyphenol hydroxylase: MKW11_04035.
7) 2-Methoxy-6-all-trans-polyprenyl-1,4-benzoquinol => 5-Methoxy-2-methyl-3-(all-trans-polyprenyl)benzene-1,4-diol. S-Adenosyl-L-methionine + 2-Methoxy-6-all-trans-polyprenyl-1,4-benzoquinol <=> S-Adenosyl-L-homocysteine + 5-Methoxy-2-methyl-3-(all-trans-polyprenyl)benzene-1,4-diol (R09737, EC 2.1.1.201). Catalysed by demethylmenaquinone methyltransferase / 2-methoxy-6-polyprenyl-1,4-benzoquinol methylase: MKW11_15230.
8) 5-Methoxy-2-methyl-3-(all-trans-polyprenyl)benzene-1,4-diol => 3-Demethylubiquinol. Reaction R12067. No gene is listed for this step.
9) 3-Demethylubiquinol => Ubiquinol. S-Adenosyl-L-methionine + 3-Demethylubiquinol <=> S-Adenosyl-L-homocysteine + Ubiquinol (R12657, EC 2.1.1.64). Catalysed by 2-polyprenyl-6-hydroxyphenyl methylase / 3-demethylubiquinone-9 3-methyltransferase: ubiG.

Further reactions:
* Demethylmenaquinol => Menaquinol. Demethylmenaquinol + S-Adenosyl-L-methionine <=> Menaquinol + S-Adenosyl-L-homocysteine (R09736, EC 2.1.1.163). Catalysed by demethylmenaquinone methyltransferase / 2-methoxy-6-polyprenyl-1,4-benzoquinol methylase: MKW11_15230.
* Phylloquinone => Phylloquinol. Phylloquinone + NADH + H+ <=> Phylloquinol + NAD+ (R03816, EC 1.6.5.2). Catalysed by NAD(P)H dehydrogenase (quinone): MKW11_13900; NAD(P)H dehydrogenase (quinone): MKW11_10515.
* Menaquinone => Menaquinol. Menaquinone + H+ + NADH <=> Menaquinol + NAD+ (R02964, EC 1.6.5.2). Catalysed by NAD(P)H dehydrogenase (quinone): MKW11_13900; NAD(P)H dehydrogenase (quinone): MKW11_10515.
* 2-Polyprenyl-6-methoxyphenol + Oxygen <=> 2-Polyprenyl-6-methoxy-1,4-benzoquinone + H2O (R08773, EC 1.14.13.-). Catalysed by 2-octaprenyl-6-methoxyphenol hydroxylase: MKW11_04035.
* 2-Polyprenyl-6-methoxy-1,4-benzoquinone + S-Adenosyl-L-methionine <=> 2-Polyprenyl-3-methyl-6-methoxy-1,4-benzoquinone + S-Adenosyl-L-homocysteine (R08774). Catalysed by demethylmenaquinone methyltransferase / 2-methoxy-6-polyprenyl-1,4-benzoquinol methylase: MKW11_15230.
